Phosphatidylinositol signaling system - Colletes gigas
KEGG pathway cgig04070
Organism: Colletes gigas (Eukaryotes > Animals > Insects > Hymenoptera)
Genes are placed on KEGG's reference pathway by orthology. The organism may not use every step.
Class: Environmental Information Processing > Signal transduction

Reactions
1D-myo-Inositol 3-phosphate => myo-Inositol. 1D-myo-Inositol 3-phosphate + H2O <=> myo-Inositol + Orthophosphate (R01187, EC 3.1.3.25). Catalysed by myo-inositol-1(or 4)-monophosphatase: 122402670, 122404089, 122404090, 122404092, 122404093, 122404408.
myo-Inositol + CDP-diacylglycerol => 1-Phosphatidyl-D-myo-inositol. CDP-diacylglycerol + myo-Inositol <=> CMP + 1-Phosphatidyl-D-myo-inositol (R01802, EC 2.7.8.11). Catalysed by CDP-diacylglycerol--inositol 3-phosphatidyltransferase: Pis (122404891).
1-Phosphatidyl-D-myo-inositol => 1,2-Diacyl-sn-glycerol + Inositol 1-phosphate. 1-Phosphatidyl-D-myo-inositol + H2O <=> Inositol 1-phosphate + 1,2-Diacyl-sn-glycerol (R03332, EC 3.1.4.11). Catalysed by phosphatidylinositol phospholipase C, gamma-1: sl (122397090); phosphatidylinositol phospholipase C, beta: 122396691, Plc21C (122397103), norpA (122402283); phosphatidylinositol phospholipase C, epsilon: 122404937.
Inositol 1-phosphate => myo-Inositol. Inositol 1-phosphate + H2O <=> myo-Inositol + Orthophosphate (R01185, EC 3.1.3.25). Catalysed by myo-inositol-1(or 4)-monophosphatase: 122402670, 122404089, 122404090, 122404092, 122404093, 122404408.
1,2-Diacyl-sn-glycerol => Phosphatidate. ATP + 1,2-Diacyl-sn-glycerol <=> ADP + Phosphatidate (R02240, EC 2.7.1.107). Catalysed by diacylglycerol kinase (ATP): 122397065, Dgkepsilon (122402120), rdgA (122402461), Dgk (122403201).
Phosphatidate => CDP-diacylglycerol. CTP + Phosphatidate <=> Diphosphate + CDP-diacylglycerol (R01799, EC 2.7.7.41). Catalysed by phosphatidate cytidylyltransferase: Cds (122403912).
1-Phosphatidyl-D-myo-inositol => 1-Phosphatidyl-1D-myo-inositol 4-phosphate. ATP + 1-Phosphatidyl-D-myo-inositol <=> ADP + 1-Phosphatidyl-1D-myo-inositol 4-phosphate (R03361, EC 2.7.1.67). Catalysed by phosphatidylinositol 4-kinase A: Pi4KIIIalpha (122396487); phosphatidylinositol 4-kinase type 2: Pi4KIIalpha (122394872); phosphatidylinositol 4-kinase B: fwd (122395745).
1-Phosphatidyl-1D-myo-inositol 4-phosphate => 1-Phosphatidyl-D-myo-inositol 4,5-bisphosphate. ATP + 1-Phosphatidyl-1D-myo-inositol 4-phosphate <=> ADP + 1-Phosphatidyl-D-myo-inositol 4,5-bisphosphate (R03469, EC 2.7.1.68). Catalysed by 1-phosphatidylinositol-4-phosphate 5-kinase: PIP5K59B (122401269).
1-Phosphatidyl-D-myo-inositol 4,5-bisphosphate => D-myo-Inositol 1,4,5-trisphosphate + 1,2-Diacyl-sn-glycerol. 1-Phosphatidyl-D-myo-inositol 4,5-bisphosphate + H2O <=> D-myo-Inositol 1,4,5-trisphosphate + 1,2-Diacyl-sn-glycerol (R03435, EC 3.1.4.11). Catalysed by phosphatidylinositol phospholipase C, gamma-1: sl; phosphatidylinositol phospholipase C, beta: 122396691, Plc21C, norpA; phosphatidylinositol phospholipase C, epsilon: 122404937.
1D-myo-Inositol 1,4-bisphosphate => myo-Inositol 4-phosphate. 1D-myo-Inositol 1,3,4-trisphosphate + H2O <=> D-myo-Inositol 3,4-bisphosphate + Orthophosphate (R03427, EC 3.1.3.57). Catalysed by inositol polyphosphate 1-phosphatase: Ipp (122397406).
myo-Inositol 4-phosphate => myo-Inositol. myo-Inositol 4-phosphate + H2O <=> myo-Inositol + Orthophosphate (R01186, EC 3.1.3.25). Catalysed by myo-inositol-1(or 4)-monophosphatase: 122402670, 122404089, 122404090, 122404092, 122404093, 122404408.
D-myo-Inositol 1,4,5-trisphosphate => 1D-myo-Inositol 1,3,4,5-tetrakisphosphate. ATP + D-myo-Inositol 1,4,5-trisphosphate <=> ADP + 1D-myo-Inositol 1,3,4,5-tetrakisphosphate (R03433, EC 2.7.1.127). Catalysed by 1D-myo-inositol-triphosphate 3-kinase: IP3K1 (122400696), IP3K2 (122404910).
1D-myo-Inositol 1,3,4-trisphosphate => D-myo-Inositol 3,4-bisphosphate. 1D-myo-Inositol 1,4-bisphosphate + H2O <=> myo-Inositol 4-phosphate + Orthophosphate (R03393, EC 3.1.3.57). Catalysed by inositol polyphosphate 1-phosphatase: Ipp.
1D-myo-Inositol 1,3,4-trisphosphate => 1D-myo-Inositol 1,3,4,6-tetrakisphosphate. ATP + 1D-myo-Inositol 1,3,4-trisphosphate <=> ADP + 1D-myo-Inositol 1,3,4,6-tetrakisphosphate (R03429, EC 2.7.1.159). Catalysed by inositol-1,3,4-trisphosphate 5/6-kinase / inositol-tetrakisphosphate 1-kinase: 122402622.
1D-myo-Inositol 1,3,4,6-tetrakisphosphate => 1D-myo-Inositol 1,3,4,5,6-pentakisphosphate. ATP + 1D-myo-Inositol 1,3,4,6-tetrakisphosphate <=> ADP + 1D-myo-Inositol 1,3,4,5,6-pentakisphosphate (R03478, EC 2.7.1.140). Catalysed by inositol-polyphosphate multikinase: Ipk2 (122402198).
1D-myo-Inositol 1,3,4,5,6-pentakisphosphate => Phytic acid. Phytic acid + ADP <=> 1D-myo-Inositol 1,3,4,5,6-pentakisphosphate + ATP (R05202, EC 2.7.1.158). Catalysed by inositol-pentakisphosphate 2-kinase: Ipk1 (122400585).
Phytic acid => 1-Diphosinositol pentakisphosphate. ATP + Phytic acid <=> ADP + 1-Diphosinositol pentakisphosphate (R05799, EC 2.7.4.24). Catalysed by inositol-hexakisphosphate/diphosphoinositol-pentakisphosphate 1-kinase: l(1)G0196 (122400135).
1-Diphosinositol pentakisphosphate => 1D-myo-Inositol 1,5-bis(diphosphate) 2,3,4,6-tetrakisphosphate. ATP + 1-Diphosinositol pentakisphosphate <=> ADP + 1D-myo-Inositol 1,5-bis(diphosphate) 2,3,4,6-tetrakisphosphate (R10548, EC 2.7.4.21). Catalysed by inositol-hexakisphosphate 5-kinase: Ip6k (122404143).
Phytic acid => 5-PP-InsP5. ATP + Phytic acid <=> ADP + 5-PP-InsP5 (R09087, EC 2.7.4.21). Catalysed by inositol-hexakisphosphate 5-kinase: Ip6k.
5-PP-InsP5 => 1D-myo-Inositol 1,5-bis(diphosphate) 2,3,4,6-tetrakisphosphate. ATP + 5-PP-InsP5 <=> ADP + 1D-myo-Inositol 1,5-bis(diphosphate) 2,3,4,6-tetrakisphosphate (R08964, EC 2.7.4.24). Catalysed by inositol-hexakisphosphate/diphosphoinositol-pentakisphosphate 1-kinase: l(1)G0196.
1D-myo-Inositol 1,3,4-trisphosphate => D-myo-Inositol 1,3-bisphosphate. 1D-myo-Inositol 1,3,4-trisphosphate + H2O <=> D-myo-Inositol 1,3-bisphosphate + Orthophosphate (R10950, EC 3.1.3.66). Catalysed by inositol polyphosphate-4-phosphatase: 122395380.
1D-myo-Inositol 1,3,4,5-tetrakisphosphate => 1D-myo-Inositol 1,3,4,5,6-pentakisphosphate. ATP + 1D-myo-Inositol 1,3,4,5-tetrakisphosphate <=> ADP + 1D-myo-Inositol 1,3,4,5,6-pentakisphosphate (R10953, EC 2.7.1.151). Catalysed by inositol-polyphosphate multikinase: Ipk2.
D-myo-Inositol 1,4,5-trisphosphate => 1D-myo-Inositol 1,4,5,6-tetrakisphosphate. ATP + D-myo-Inositol 1,4,5-trisphosphate <=> ADP + 1D-myo-Inositol 1,4,5,6-tetrakisphosphate (R05800, EC 2.7.1.151). Catalysed by inositol-polyphosphate multikinase: Ipk2.
1D-myo-Inositol 1,4,5,6-tetrakisphosphate => 1D-myo-Inositol 1,3,4,5,6-pentakisphosphate. ATP + 1D-myo-Inositol 1,4,5,6-tetrakisphosphate <=> ADP + 1D-myo-Inositol 1,3,4,5,6-pentakisphosphate (R05801, EC 2.7.1.151). Catalysed by inositol-polyphosphate multikinase: Ipk2.
1-Phosphatidyl-D-myo-inositol 4,5-bisphosphate => 1-Phosphatidyl-1D-myo-inositol 4-phosphate. 1-Phosphatidyl-D-myo-inositol 4,5-bisphosphate + H2O <=> 1-Phosphatidyl-1D-myo-inositol 4-phosphate + Orthophosphate (R04404, EC 3.1.3.36). Catalysed by inositol polyphosphate 5-phosphatase INPP5B/F: Ocrl (122395711); inositol polyphosphate 5-phosphatase INPP5E: INPP5E (122401935); synaptojanin: Synj (122399743).
1-Phosphatidyl-1D-myo-inositol 4-phosphate => 1-Phosphatidyl-1D-myo-inositol 3,4-bisphosphate. ATP + 1-Phosphatidyl-1D-myo-inositol 4-phosphate <=> ADP + 1-Phosphatidyl-1D-myo-inositol 3,4-bisphosphate (R05795, EC 2.7.1.154). Catalysed by phosphatidylinositol-4-phosphate 3-kinase: Pi3K68D (122400293); phosphoinositide-3-kinase regulatory subunit alpha/beta/delta: Pi3K21B (122399909).
1-Phosphatidyl-1D-myo-inositol 3,4-bisphosphate => 1-Phosphatidyl-1D-myo-inositol 3-phosphate. D-myo-Inositol 3,4-bisphosphate + H2O <=> 1D-myo-Inositol 3-phosphate + Orthophosphate (R04372, EC 3.1.3.66). Catalysed by inositol polyphosphate-4-phosphatase: 122395380.
1-Phosphatidyl-D-myo-inositol => 1-Phosphatidyl-1D-myo-inositol 3-phosphate. ATP + 1-Phosphatidyl-D-myo-inositol <=> ADP + 1-Phosphatidyl-1D-myo-inositol 3-phosphate (R03362, EC 2.7.1.137, 2.7.1.154). Catalysed by phosphatidylinositol 3-kinase: Pi3K59F (122403474); phosphatidylinositol-4-phosphate 3-kinase: Pi3K68D; phosphoinositide-3-kinase regulatory subunit alpha/beta/delta: Pi3K21B.
1-Phosphatidyl-1D-myo-inositol 3-phosphate => 1-Phosphatidyl-1D-myo-inositol 3,5-bisphosphate. ATP + 1-Phosphatidyl-1D-myo-inositol 3-phosphate <=> ADP + 1-Phosphatidyl-1D-myo-inositol 3,5-bisphosphate (R05802, EC 2.7.1.150). Catalysed by 1-phosphatidylinositol-3-phosphate 5-kinase: fab1 (122402039).
1-Phosphatidyl-1D-myo-inositol 3,5-bisphosphate => 1-Phosphatidyl-1D-myo-inositol 5-phosphate. 1-Phosphatidyl-1D-myo-inositol 3,5-bisphosphate + H2O <=> 1-Phosphatidyl-1D-myo-inositol 5-phosphate + Orthophosphate (R10928, EC 3.1.3.95). Catalysed by myotubularin-related protein 1/2: mtm (122398322); myotubularin-related protein 3/4: 122404817; myotubularin-related protein 6/7/8: Mtmr6 (122402352); myotubularin-related protein 14: EDTP (122396382).
1-Phosphatidyl-1D-myo-inositol 5-phosphate => 1-Phosphatidyl-D-myo-inositol 4,5-bisphosphate. ATP + 1-Phosphatidyl-1D-myo-inositol 5-phosphate <=> ADP + 1-Phosphatidyl-D-myo-inositol 4,5-bisphosphate (R05803, EC 2.7.1.149). Catalysed by 1-phosphatidylinositol-5-phosphate 4-kinase: PIP4K (122402006).
1-Phosphatidyl-D-myo-inositol 4,5-bisphosphate => Phosphatidylinositol-3,4,5-trisphosphate. ATP + 1-Phosphatidyl-D-myo-inositol 4,5-bisphosphate <=> ADP + Phosphatidylinositol-3,4,5-trisphosphate (R04545, EC 2.7.1.153). Catalysed by phosphatidylinositol-4,5-bisphosphate 3-kinase catalytic subunit alpha/beta/delta: Pi3K92E (122402559); phosphoinositide-3-kinase regulatory subunit alpha/beta/delta: Pi3K21B.
1-Phosphatidyl-D-myo-inositol 4,5-bisphosphate => 1-Phosphatidyl-1D-myo-inositol 5-phosphate. 1-Phosphatidyl-D-myo-inositol 4,5-bisphosphate + H2O <=> 1-Phosphatidyl-1D-myo-inositol 5-phosphate + Orthophosphate (R08981, EC 3.1.3.78). Catalysed by phosphatidylinositol-4,5-bisphosphate 4-phosphatase: 122402714.
Phosphatidylinositol-3,4,5-trisphosphate => 1-Phosphatidyl-1D-myo-inositol 3,4-bisphosphate. Phosphatidylinositol-3,4,5-trisphosphate + H2O <=> 1-Phosphatidyl-1D-myo-inositol 3,4-bisphosphate + Orthophosphate (R09827, EC 3.1.3.36). Catalysed by inositol polyphosphate 5-phosphatase INPP5B/F: Ocrl; inositol polyphosphate 5-phosphatase INPP5E: INPP5E; synaptojanin: Synj.
1-Phosphatidyl-1D-myo-inositol 4-phosphate => 1,2-Diacyl-sn-glycerol + 1D-myo-Inositol 1,4-bisphosphate. 1-Phosphatidyl-1D-myo-inositol 4-phosphate + H2O <=> 1D-myo-Inositol 1,4-bisphosphate + 1,2-Diacyl-sn-glycerol (R10952, EC 3.1.4.11). Catalysed by phosphatidylinositol phospholipase C, gamma-1: sl; phosphatidylinositol phospholipase C, beta: 122396691, Plc21C, norpA; phosphatidylinositol phospholipase C, epsilon: 122404937.
1-Phosphatidyl-1D-myo-inositol 4-phosphate => 1-Phosphatidyl-D-myo-inositol. 1-Phosphatidyl-1D-myo-inositol 4-phosphate + H2O <=> 1-Phosphatidyl-D-myo-inositol + Orthophosphate (R11680, EC 3.1.3.-). Catalysed by phosphatidylinositol 4-phosphatase: Sac1 (122397792); phosphatidylinositol 4-phosphatase: sp3 (122394890).
1-Phosphatidyl-D-myo-inositol => 1-Phosphatidyl-1D-myo-inositol 5-phosphate. ATP + 1-Phosphatidyl-D-myo-inositol <=> ADP + 1-Phosphatidyl-1D-myo-inositol 5-phosphate (R10951, EC 2.7.1.150). Catalysed by 1-phosphatidylinositol-3-phosphate 5-kinase: fab1.

Other genes on the map
122395945: calmodulin [K02183]
122403404: calmodulin-beta-like isoform X1 [K02183]
122405357: calmodulin-like protein 4 [K02183]
Pkc53E (122397257): protein kinase C, brain isozyme isoform X1 [K02677; EC 2.7.11.13]
Itpr (122397729): inositol 1,4,5-triphosphate receptor type 1 [K04958]
122395022: putative inositol monophosphatase 3 isoform X1 [K15759; EC 3.1.3.7]
